Organism: Rasiella rasia RR4-40, genome GCF_011044175.1 (Bacteroidota); 4 of 8 orthologous groups of one pathway present.

- dxs, Deoxyxylulose-5-phosphate synthase (COG1154; EC 2.2.1.7): G5B37_RS09000 (WP_164680916.1, 592 aa)
- pdxA, 4-hydroxy-L-threonine phosphate dehydrogenase PdxA (COG1995; EC 1.1.1.262): G5B37_RS09870 (WP_164679872.1, 353 aa)
- pdxJ, Pyridoxine 5'-phosphate synthase PdxJ (COG0854; EC 2.6.99.2): G5B37_RS11625 (WP_164680196.1, 237 aa)
- pdxH, Pyridoxine/pyridoxamine 5'-phosphate oxidase (COG0259; EC 1.4.3.5): G5B37_RS02765 (WP_164678522.1, 214 aa)
Not found in this genome: PdxB (COG1052), pdxK (COG2240), SNZ1 (COG0214), SNZ2 (COG0311)

Pathway or system: Pyridoxal phosphate biosynthesis.
